L-phenylalanine degradation in Prunus avium

Class: Amino-acid degradation. Proteins placed by automatic annotation (unreviewed entries).

Sub-pathway: acetoacetate and fumarate from L-phenylalanine
Step 4 of 6: homogentisate 1,2-dioxygenase (EC 1.13.11.5). Genes: LOC110774461 (A0A6P5U5R5)
  homogentisate + O2 = 4-maleylacetoacetate + H(+) [RHEA:15449]
Step 6 of 6: fumarylacetoacetase (EC 3.7.1.2). Genes: LOC110764527 (A0A6P5T7Z3)
  4-fumarylacetoacetate + H2O = acetoacetate + fumarate + H(+) [RHEA:10244]
